Organism: Penicillium brasilianum. Proteins placed by automatic annotation (unreviewed entries).

Sub-pathway: FMN from riboflavin (ATP route)
Step 1 of 1: riboflavin kinase (EC 2.7.1.26). Genes: PMG11_08083 (A0A0F7TRR6)
  riboflavin + ATP = FMN + ADP + H(+) [RHEA:14357]

Pathway: FMN biosynthesis (cofactor biosynthesis) in Penicillium brasilianum.
